Alpha-ribazole biosynthesis in Xylophilus ampelinus

Class: Nucleoside biosynthesis. Proteins placed by automatic annotation (unreviewed entries).

Sub-pathway: alpha-ribazole from 5,6-dimethylbenzimidazole
Step 1 of 2: nicotinate-nucleotide--dimethylbenzimidazole phosphoribosyltransferase (EC 2.4.2.21). Genes: cobT (DFQ15_10656, A0A318SZK3)
  5,6-dimethylbenzimidazole + nicotinate beta-D-ribonucleotide = alpha-ribazole 5'-phosphate + nicotinate + H(+) [RHEA:11196]
